Organism: Rhizorhabdus histidinilytica. Proteins placed by automatic annotation (unreviewed entries).

Sub-pathway: AMP from ADP
Step 1 of 1: adenylate kinase (EC 2.7.4.3). Genes: adk (SAMN06295920_103487, A0A1T5C0K7)
  AMP + ATP = 2 ADP [RHEA:12973]

Pathway: AMP biosynthesis via salvage pathway (purine metabolism) in Rhizorhabdus histidinilytica.
